Organism: Rosa chinensis. Proteins placed by automatic annotation (unreviewed entries).

Member: tRNA (guanine(46)-N(7))-methyltransferase (EC 2.1.1.33). Genes: RchiOBHm_Chr6g0305541 (A0A2P6PZY4)
  guanosine(46) in tRNA + S-adenosyl-L-methionine = N(7)-methylguanosine(46) in tRNA + S-adenosyl-L-homocysteine [RHEA:42708]
Other members. Genes: RchiOBHm_Chr6g0290561 (A0A2P6PVW8)

Pathway: N(7)-methylguanine-tRNA biosynthesis (trna modification) in Rosa chinensis.
